One subsystem of AGORA2 Moraxella bovoculi 22581, a genome-scale metabolic model of Moraxella bovoculi 22581, version 2.01: 5 reactions and 8 genes.
Reactions are grouped by the subsystem they have in other AGORA2 strains.

- L-cysteinylglycine + H2O -> L-cysteine + Glycine in the cytoplasm. Alanyl Aminopeptidase (Cys-Gly) (EC 3.4.11.1, 3.4.11.2, 3.4.11.23, 3.4.13.-, 3.4.13.18), encoded by AAX06_RS09755 or AAX06_RS00235 or AAX06_RS03285 or AAX06_RS02030.
- ATP + L-cysteine + L-glutamate -> ADP + gamma-L-Glutamyl-L-cysteine + H+ + phosphate in the cytoplasm. Gamma-Glutamylcysteine Synthetase (EC 6.3.2.2), encoded by AAX06_RS11100.
- ATP + gamma-L-Glutamyl-L-cysteine + Glycine -> ADP + Reduced glutathione + H+ + phosphate in the cytoplasm. Glutathione Synthetase (EC 6.3.2.3), encoded by AAX06_RS02945.
- 2 Reduced glutathione + Hydrogen peroxide -> Oxidized glutathione + 2 H2O in the cytoplasm. Glutathione Peroxidase (EC 1.11.1.9), encoded by AAX06_RS05070.
- 2 Reduced glutathione + NADP+ <-> Oxidized glutathione + H+ + NADPH in the cytoplasm. glutathione disulfide reductase (EC 1.8.1.7), encoded by AAX06_RS02020.

Subsystem: Glutathione metabolism